Pathway: Pantothenate and CoA biosynthesis - Lipotes vexillifer (Yangtze River dolphin)
KEGG pathway lve00770
Organism: Lipotes vexillifer (Yangtze River dolphin) (Eukaryotes > Animals > Mammals > Artiodactyla)
Projected from a reference pathway through KEGG orthologs, so not all of it need apply to this organism.
Class: Metabolism > Metabolism of cofactors and vitamins

Coenzyme A biosynthesis, pantothenate => CoA (module M00120, complete in this genome)
Step 1: Pantothenate => D-4'-Phosphopantothenate. ATP + Pantothenate <=> ADP + D-4'-Phosphopantothenate (R03018, EC 2.7.1.33). Catalysed by type II pantothenate kinase: PANK3 (103077405), PANK2 (103078754), PANK1 (103080137).
Step 2: D-4'-Phosphopantothenate => (R)-4'-Phosphopantothenoyl-L-cysteine. ATP + D-4'-Phosphopantothenate + L-Cysteine <=> AMP + Diphosphate + (R)-4'-Phosphopantothenoyl-L-cysteine (R04230, EC 6.3.2.51). Catalysed by phosphopantothenate---cysteine ligase (ATP): PPCS (103082840).
Step 3: (R)-4'-Phosphopantothenoyl-L-cysteine => Pantetheine 4'-phosphate. (R)-4'-Phosphopantothenoyl-L-cysteine <=> Pantetheine 4'-phosphate + CO2 (R03269, EC 4.1.1.36). Catalysed by phosphopantothenoylcysteine decarboxylase: PPCDC (103074640).
Step 4: Pantetheine 4'-phosphate <=> Dephospho-CoA. ATP + Pantetheine 4'-phosphate <=> Diphosphate + Dephospho-CoA (R03035, EC 2.7.7.3). Catalysed by phosphopantetheine adenylyltransferase / dephospho-CoA kinase: COASY (103070347).
Step 5: Dephospho-CoA => CoA. ATP + Dephospho-CoA <=> ADP + CoA (R00130, EC 2.7.1.24). Catalysed by phosphopantetheine adenylyltransferase / dephospho-CoA kinase: COASY.

Pyrimidine degradation, uracil => beta-alanine, thymine => 3-aminoisobutanoate (module M00046, complete in this genome)
Step 1: Uracil <=> 5,6-Dihydrouracil. 5,6-Dihydrouracil + NADP+ <=> Uracil + NADPH + H+ (R00978, EC 1.3.1.2). Catalysed by dihydropyrimidine dehydrogenase (NADP+): DPYD (103085271).
Step 2: 5,6-Dihydrouracil => 3-Ureidopropionate. 5,6-Dihydrouracil + H2O <=> 3-Ureidopropionate (R02269, EC 3.5.2.2). Catalysed by dihydropyrimidinase: DPYS (103075208).
Step 3: 3-Ureidopropionate => beta-Alanine. 3-Ureidopropionate + H2O <=> beta-Alanine + CO2 + Ammonia (R00905, EC 3.5.1.6). Catalysed by beta-ureidopropionase: UPB1 (103076427).
Step 4: New starting compound: Thymine => (R)-5,6-Dihydrothymine. (R)-5,6-Dihydrothymine + NADP+ <=> Thymine + NADPH + H+ (R01415, EC 1.3.1.2). Catalysed by dihydropyrimidine dehydrogenase (NADP+): DPYD.
Step 5: (R)-5,6-Dihydrothymine => (R)-3-Ureidoisobutyrate. (R)-5,6-Dihydrothymine + H2O <=> (R)-3-Ureidoisobutyrate (R03055, EC 3.5.2.2). Catalysed by dihydropyrimidinase: DPYS.
Step 6: (R)-3-Ureidoisobutyrate => (R)-3-Amino-2-methylpropanoate. (R)-3-Ureidoisobutyrate + H2O <=> (R)-3-Amino-2-methylpropanoate + CO2 + Ammonia (R04666, EC 3.5.1.6). Catalysed by beta-ureidopropionase: UPB1.

Further reactions
* L-Valine <=> 3-Methyl-2-oxobutanoic acid. L-Valine + 2-Oxoglutarate <=> 3-Methyl-2-oxobutanoic acid + L-Glutamate (R01214, EC 2.6.1.42). Catalysed by branched-chain amino acid aminotransferase: BCAT1 (103075769), BCAT2 (103082239).
* L-Aspartate => beta-Alanine. L-Aspartate <=> beta-Alanine + CO2 (R00489, EC 4.1.1.11). Catalysed by sulfinoalanine decarboxylase / aspartate 1-decarboxylase: GADL1 (103076991), CSAD (103078140).
* 3-Aminopropanal => beta-Alanine. 3-Aminopropanal + NAD+ + H2O <=> beta-Alanine + NADH + H+ (R00904, EC 1.2.1.3). Catalysed by aldehyde dehydrogenase (NAD+): ALDH1B1 (103074413), ALDH2 (103075877), ALDH3A2 (103083613), ALDH16A1 (103091039).
* Pantetheine 4'-phosphate <=> Dephospho-CoA. Dephospho-CoA + H2O <=> Pantetheine 4'-phosphate + AMP (R03036, EC 3.6.1.9). Catalysed by ectonucleotide pyrophosphatase/phosphodiesterase family member 1/3: ENPP1 (103081505), ENPP3 (103081773).
* CoA + Apo-[acyl-carrier protein] => Acyl-carrier protein + Adenosine 3',5'-bisphosphate. CoA + Apo-[acyl-carrier protein] <=> Adenosine 3',5'-bisphosphate + Acyl-carrier protein (R01625, EC 2.7.8.-). Catalysed by 4'-phosphopantetheinyl transferase: AASDHPPT (103079397).
* Pantetheine => Pantetheine 4'-phosphate. ATP + Pantetheine <=> ADP + Pantetheine 4'-phosphate (R02971, EC 2.7.1.33). Catalysed by type II pantothenate kinase: PANK3, PANK2, PANK1.
* Pantetheine => Pantothenate. Pantetheine + H2O <=> Pantothenate + Cysteamine (R02973, EC 3.5.1.92). Catalysed by pantetheine hydrolase: VNN2 (103079030), VNN1 (103079497), 103084601.
* N-((R)-Pantothenoyl)-L-cysteine => (R)-4'-Phosphopantothenoyl-L-cysteine. ATP + N-((R)-Pantothenoyl)-L-cysteine <=> ADP + (R)-4'-Phosphopantothenoyl-L-cysteine (R04391, EC 2.7.1.33). Catalysed by type II pantothenate kinase: PANK3, PANK2, PANK1.

Modules complete in this genome
* Pyrimidine degradation, uracil => beta-alanine, thymine => 3-aminoisobutanoate (M00046)
* Coenzyme A biosynthesis, pantothenate => CoA (M00120)
